Path2Models BMID000000142656: Biosynthesis of ansamycins
Organism: Advenella kashmirensis (strain DSM 17095 / LMG 22695 / WT001)
1 reaction and 3 genes.
The model assigns no subsystems; reactions are grouped by the KEGG pathway of their KEGG reaction, so a group may be only a fragment of its pathway. Arrows are two-way because the pipeline did not curate directions.

1. sedoheptulose-7-phosphate:D-glyceraldehyde-3-phosphate glycolaldehydetransferase, EC 2.2.1.-, 2.2.1.1
   sedoheptulose 7-phosphate(2-) + 1-deoxy-1-imino-D-erythrose 4-phosphate <=> 3-amino-3-deoxy-D-fructose 6-phosphate + D-ribose 5-phosphate  (intracellular)
   Genes: TKWG_07195 or TKWG_07200 or TKWG_12520